Pathway: Fanconi anemia pathway - Fusarium poae
KEGG pathway fpoa03460
Organism: Fusarium poae (Eukaryotes > Fungi > Ascomycetes > Sordariomycetes)
The steps and any description are KEGG's general ones. This genome's genes are matched to them by orthology.
Class: Genetic Information Processing > Replication and repair

Interactions and regulation (reference wiring, genes placed by orthology)
- Key: -> activation, -| inhibition, => induced expression, =| repressed expression, --- binding, -+- dissociation, ..> indirect effect, -/- lost interaction, ... state change.
- FPOAC1_000382 [TELO2] -> FPOAC1_004810 [ATR]
- the complex of FPOAC1_009314 [NCE4] + FPOAC1_010444 [TOP3] --- FPOAC1_003207 [RFA1]/FPOAC1_011920 [RFA2]
- FPOAC1_010806 [FAN1] -> the complex of FPOAC1_011916 [MLH1] + FPOAC1_002041 [PMS2]

Genes
- FPOAC1_004810: hypothetical protein [K06640; EC 2.7.11.1]
- FPOAC1_010936: hypothetical protein [K11511]
- FPOAC1_000382: hypothetical protein [K11137]
- FPOAC1_006818: hypothetical protein [K15361]
- RHP51 (FPOAC1_001242): RecA recombinase Rhp51 [K04482]
- FPOAC1_010806: hypothetical protein [K15363; EC 3.1.21.-, 3.1.4.1]
- FPOAC1_011916: hypothetical protein [K08734]
- FPOAC1_002041: hypothetical protein [K10858]
- FPOAC1_001118: hypothetical protein [K03515; EC 2.7.7.-]
- FPOAC1_005051: hypothetical protein [K02350; EC 2.7.7.7]
- FPOAC1_005071: hypothetical protein [K03509; EC 2.7.7.7]
- FPOAC1_009272: hypothetical protein [K03510; EC 2.7.7.7]
- FPOAC1_001511: hypothetical protein [K03511; EC 2.7.7.7]
- FPOAC1_009314: hypothetical protein [K15364]
- FPOAC1_010444: hypothetical protein [K03165; EC 5.6.2.1]
- FPOAC1_003207: hypothetical protein [K07466]
- FPOAC1_011920: hypothetical protein [K10739]
- MUS81 (FPOAC1_001218): Crossover junction endonuclease mus81 [K08991; EC 3.1.22.-]
- FPOAC1_001809: hypothetical protein [K10882; EC 3.1.22.-]
- FPOAC1_004781: hypothetical protein [K10848; EC 3.1.-.-]
- FPOAC1_012437: hypothetical protein [K10849]
- FPOAC1_008816: hypothetical protein [K15078; EC 3.6.1.-]
